FAD biosynthesis in Serinibacter arcticus

Class: Cofactor biosynthesis. Proteins placed by automatic annotation (unreviewed entries).

Sub-pathway: FAD from FMN
Step 1 of 1: FAD synthase (EC 2.7.7.2); riboflavin kinase (EC 2.7.1.26). Genes: C8046_04680 (A0A2U1ZSV7), SERN_0107 (A0A4Z1E1T2)
  FMN + ATP + H(+) = FAD + diphosphate [RHEA:17237]
  riboflavin + ATP = FMN + ADP + H(+) [RHEA:14357]
